Tilletiopsis washingtonensis MCA 4186 v1 (Tilwa1)

Carbohydrate-active enzymes of this genome, by CAZy family (JGI protein ids).
Taxonomy ID: 58919
Lineage: cellular organisms; Eukaryota; Opisthokonta; Fungi; Dikarya; Basidiomycota; Ustilaginomycotina; Exobasidiomycetes; Entylomatales; Entylomatales incertae sedis; Tilletiopsis
PMID: 29771364
Glycoside Hydrolases (GH) in 90 proteins; GlycosylTransferases (GT) in 59 proteins; Polysaccharide Lyases (PL) in 4 proteins; Carbohydrate Esterases (CE) in 13 proteins; Auxiliary Activitys (AA) in 18 proteins; Carbohydrate-Binding Modules (CBM) in 8 proteins

GH2
  330719
GH3
  332380
  334541
GH5
  330902
  336913
  335978
  328664
  330226
  292452
  327398
  328196
  316910
  310632
  332816
  301163
  327905
  331346
GH13
  302335
  359092
  52608
GH13+GH133
  313291
GH15
  329180
  333351
GH16
  299475
  335970
  315874
  228892
  295284
  294436
  335994
  221520
  340027
  251665
  311714
GH17
  327851
  317038
GH18
  310332
  305112
GH20
  298685
  327069
GH23
  329361
GH25
  324871
GH26
  26773
  329945
GH30
  339600
GH31
  327647
  312293
  363649
  330340
GH32
  304067
  319263
GH35
  325061
GH36
  101095
  328137
GH37
  345834
GH38
  343870
GH39
  336640
  147699
GH42
  300408
GH43
  329812
  328085
  296227
GH45
  331748
GH47
  122693
  330715
  332324
  321720
GH51
  323087
GH63
  356397
GH65+CBMnc
  331606
GH72+CBM43
  329478
GH79
  84593
GH92
  327776
  65091
  339442
GH93
  341460
GH127
  325256
GH128
  283516
  336934
  340598
GH135
  29555
  329125
  329122
GHnc
  332681
  360581
  332809
  335689
GT1
  134406
  301984
  329531
  361708
  295304
GT2
  319416
  294408
  297384
  344598
  329339
  329830
  341926
  362445
  297201
  299545
  302594
  304850
  294040
  361858
GT3
  136422
GT4
  306510
  293294
  244740
  319699
  337853
GT8
  289571
  337896
GT15
  315486
GT17
  300566
GT20
  330870
  175412
  332494
GT21
  327494
GT22
  339143
  336670
  332270
  329800
GT24
  329452
GT25
  363661
GT31
  292491
  332664
GT32
  332221
GT33
  329744
GT39
  340323
  332662
  300670
GT41
  134821
  134809
GT48
  317885
GT50
  331686
GT57
  346716
  292700
GT58
  331364
GT59
  361553
GT66
  341765
GT69
  250863
GT76
  362867
GTnc
  334828
  195596
PL14
  329863
  295096
PL35
  332136
PL38
  355925
CE4
  334468
  327425
  340081
  300279
  341406
  332830
  328611
  319136
  286443
  298574
CE5
  327093
  361634
CEnc
  330863
AA1
  327367
  300931
  330074
AA2
  329794
  327128
AA3
  359885
  330831
  338383
  341965
  330698
  329316
  241700
  332717
AA5
  320368
  358472
  292872
AA6
  333042
AA7
  319578
CBM18+GH16
  39416
CBM21
  327046
CBM48
  330536
CBM48+GH13
  330697
CBM50
  361278
CBM50+CBM50
  287151